# cell wall > precursor synthesis;PS

Organism: Chlamydomonas reinhardtii
Source: MapMan bin assignment (MapMan 3, JGI v5.5)

cell wall > precursor synthesis;PS > lightreaction (1):
CHLRE_08g379700v5

Parent bin: cell wall
Child terms with annotated genes: cell wall > precursor synthesis;PS > lightreaction (1)
